Organism: Lentisphaera araneosa HTCC2155. Proteins placed by automatic annotation (unreviewed entries).

Sub-pathway: protoheme from protoporphyrin-IX
Step 1 of 1: protoporphyrin ferrochelatase (EC 4.98.1.1); coproporphyrin ferrochelatase (EC 4.99.1.9). Genes: hemH (LNTAR_02759, A6DTB4)
  heme b + 2 H(+) = protoporphyrin IX + Fe(2+) [RHEA:22584]
  Fe-coproporphyrin III + 2 H(+) = coproporphyrin III + Fe(2+) [RHEA:49572]

Not placed at a step:
Member: coproporphyrinogen III oxidase (coproporphyrin-forming) (EC 1.3.3.15). Genes: LNTAR_01392 (A6DR72)
  coproporphyrinogen III + 3 O2 = coproporphyrin III + 3 H2O2 [RHEA:43436]

Pathway: protoheme biosynthesis (porphyrin-containing compound metabolism) in Lentisphaera araneosa HTCC2155.
